Target: ABCA3
Organism: Homo sapiens
Evidence: text mining, prediction, high-throughput screens or automatic expansion of pathway diagrams; not curated as such by hand
Identifier: Q99758
Protein name: Phospholipid-transporting ATPase ABCA3

Text-mined or predicted regulation:
1. CEBPA (CCAAT/enhancer-binding protein alpha) induces transcription of ABCA3 [TFactS, DoRothEA confidence D; PMID 17890326]
2. FOXA2 (Hepatocyte nuclear factor 3-beta) induces transcription of ABCA3 [TFactS, DoRothEA confidence D; PMID 17890326]
3. GATA6 (Transcription factor GATA-6) induces transcription of ABCA3 [TFactS, DoRothEA confidence D; PMID 17890326]
4. NFATC3 (Nuclear factor of activated T-cells, cytoplasmic 3) induces transcription of ABCA3 [ExTRI, TFactS, DoRothEA confidence D; PMID 17890326]
5. NKX2-1 (Homeobox protein Nkx-2.1) induces transcription of ABCA3 [ExTRI, TFactS, DoRothEA confidence D; PMID 17890326]
6. STAT3 (Signal transducer and activator of transcription 3) induces transcription of ABCA3 [GEREDB; PMID 18096869]
7. Transcription factors without a cited paper, each regulates transcription of ABCA3: CTCF [ENCODE-proximal, HOCOMOCO, JASPAR, PAZAR, DoRothEA confidence C]; CTCFL, E2F6, MAX, NRF1 [ENCODE-proximal]; E2F1, EGR1, ESR1, FOS, HNF4A, STAT1, TAL1, TFAP2C [PAZAR, DoRothEA confidence D]